seleno-amino acid detoxification and volatilization II

Organism: Zea mays CML333
Source: MaizeGDB_E2P2_CML333 E2P2 pathway table (computationally predicted pathway/genome database)

Reactions in order:
1. S-adenosyl-L-methionine + L-selenomethionine => S-adenosyl-L-homocysteine + Se-methyl-Se-L-methionine (EC 2.1.1.12; RXN-11062)
   enzyme: methionine S-methyltransferase, encoded by Zm00026ab359510
2. Se-methyl-Se-L-methionine + H+ => dimethylselenopropanoate-amine + CO2 (EC 4.1.1.-; RXN-12731)
   no enzyme is linked to this step in the database
3. dimethylselenopropanoate-amine + dioxygen + H2O => 3-dimethylselenopropionaldehyde + ammonium + hydrogen peroxide (EC 1.4.3.-; RXN-12732)
   no enzyme is linked to this step in the database
4. 3-dimethylselenopropionaldehyde + an oxidized electron carrier + H2O => dimethylselenoniopropanoate + a reduced two electron carrier + H+ (EC 1.2.-.-; RXN-12733)
   no enzyme is linked to this step in the database
5. dimethylselenoniopropanoate => dimethyl selenide + acrylate + H+ (EC 4.4.1.-; RXN-12762)
   no enzyme is linked to this step in the database

Genes (1): Zm00026ab359510

Identifier: PWY-6935
Synonyms: Se volatilization II; Se-compound volatilization II; selenium compound volatilization II; Se-amino acid detoxification and volatilization II; dimethyl selenide biosynthesis II; seleno-amino acid detoxification and volatilization via DMSeP
Pathway class: Seleno-Amino Acid Detoxification
Linked pathways: L-selenomethionine -> seleno-amino acid detoxification and volatilization I -> seleno-amino acid biosynthesis (plants)
Expected taxonomic range: Viridiplantae
Expected taxonomic range: Viridiplantae
References: PMID 10759525, 15012198, 14748935, 19309459, 19800657, 21628258, 19656903, 12376649, 10889264

Summary (from the reference record of this pathway):
General Background Selenium is an essential micronutrient for animals and humans but has not yet been proven to be an essential micronutrient for land plants [PMID 11683552, 16307305]. There is evidence, however, of Chlamydomonas proteins that contains a selenocysteine residue suggesting that algal species might also require Se0 [PMID 17105189, 12110581]. The health requirement of Se0 for humans and animals can be met by crops and forage plants that contain selenocompounds. Helianthus annuus among the oilseed crops was shown to be a good source for this micronutrient [PMID 15012198]. In addition, there is evidence that certain seleno-compounds, including selenomethionine, have anti-carcinogenic properties [PMID 14748935]. Despite its importance as a micronutrient, higher concentrations of Se0 are toxic to humans, other animals, and plants largely because transporters and enzymes involved in sulfur and sulfo-compound metabolism can often erroneously substitute Se0 for sulfur and can misincorporate seleno-amino acids into proteins [PMID 21913064, 12753978, 16661781]. In general, plants take up both selenate and selenite from soil. A series of reduction steps converts selenate to selenide / hydrogen selenide and this is assimilated into the seleno-amino acids selenocysteine and selenomethionine [PMID 19309459]. In Se accumulator plants, these seleno-amino acids may be modified to create organic seleno-compounds for storage. Seasonal weeds like Silene gallica and Avena sterilis ludoviciana along with perennial weeds like Cirsium arvense employ this strategy and accumulate high amounts of Se0 [PMID 19800657]. Se accumulation can help to protect plants against attacks by prairie dogs, insects, and fungi (see refs in [PMID 21628258]). Other plants, like Arabidopsis thaliana col generate seleno-compounds as well, but rather than storing them, they transform them into less toxic volatile compounds such as dimethyl selenide (DMSe) that can then be released from the plants [PMID 10759525]. This process is also called phytovolatilization [PMID 19656903]. While these strategies directly benefit the plants that employ them, they can also be put to use for the phytoremediation of seleniferous soils that contain dangerously high amounts of Se0. Numerous insights into endogenous seleno-compound metabolism in plants have been gained through efforts to engineer plants that show improved selenium phytoremediation abilities [PMID 15005814, 19800657, 19893365, 17445958, 10759525]. About This Pathway To reduce the risk of misincorporating selenomethionine into proteins, this compound can be methylated to form the non-coding seleno-amino acid Se-methyl-Se-methionine. Some Se hyperaccumulating plants may sequester this compound. Both Se-non-accumulators and accumulators may also further metabolize Se-methyl-Se-methionine to produce the volatile dimethyl selenide. This could occur in at least two manners. Many plants, such as Arabidopsis, may simply break down Se-methyl-Se-methionine in a one-step process that could be based on chemical decomposition or enzyme catalysis [PMID 12376649]. However, as depicted in this pathway, halophytic species likely produce dimethyl selenide through a four-step process that mimics their dimethylsulfoniopropionate (DMSP) biosynthesis pathway. In Brassica juncea the intermediate compound dimethylselenoniopropionate serves as an excellent precursor for dimethyl selenide production [PMID 10759525]. Moreover, there is evidence that Spartina alterniflora produces dimethylselenoniopropionate when grown in the presence of elevated levels of selenate, providing further support for this biosynthetic route in planta. The Spartina enzymes shown to function in DMSP biosynthesis [PMID 10889264] may perform analogous functions in DMSeP production.
